Organism: Psychrobacillus soli. Proteins placed by automatic annotation (unreviewed entries).

Member: thymidylate synthase (EC 2.1.1.45). Genes: thyA (FG383_12540, A0A544T7B6)
  dUMP + (6R)-5,10-methylene-5,6,7,8-tetrahydrofolate = 7,8-dihydrofolate + dTMP [RHEA:12104]

Pathway: dTTP biosynthesis (pyrimidine metabolism) in Psychrobacillus soli.
